Purine and Pyrimidine Biosynthesis in Methylocystis rosea SV97
Subsystem of EMBL GEMs Methylocystis rosea SV97, a genome-scale metabolic model of Methylocystis rosea SV97. It holds 22 reactions and 23 genes.
The model file names no subsystems; reactions are grouped by the subsystem or pathway that their identifiers have in BiGG, VMH, KEGG or MetaCyc, so a group may be only a fragment of its pathway.

- L-Aspartate + GTP + IMP -> N6-(1,2-Dicarboxyethyl)-AMP + GDP + 2 H+ + Phosphate in the cytosol. Adenylosuccinate synthase (EC 6.3.4.4), encoded by WP_018408734.1.
- N6-(1,2-Dicarboxyethyl)-AMP <-> AMP + Fumarate in the cytosol. Adenylsuccinate lyase (EC 4.3.2.2), encoded by WP_026223081.1.
- (S)-2-[5-Amino-1-(5-phospho-D-ribosyl)imidazole-4-carboxamido]succinate <-> 5-Amino-1-(5-Phospho-D-ribosyl)imidazole-4-carboxamide + Fumarate in the cytosol. Adenylosuccinate lyase (EC 4.3.2.2), encoded by WP_026223081.1.
- 10-Formyltetrahydrofolate + 5-Amino-1-(5-Phospho-D-ribosyl)imidazole-4-carboxamide <-> 5-Formamido-1-(5-phospho-D-ribosyl)imidazole-4-carboxamide + 5,6,7,8-Tetrahydrofolate in the cytosol. Phosphoribosylaminoimidazolecarboxamide formyltransferase (EC 2.1.2.3), encoded by WP_018408972.1.
- H2O + IMP <-> 5-Formamido-1-(5-phospho-D-ribosyl)imidazole-4-carboxamide in the cytosol. IMP cyclohydrolase (EC 3.5.4.10), encoded by WP_018408972.1.
- 10-Formyltetrahydrofolate + N1-(5-Phospho-D-ribosyl)glycinamide <-> N2-Formyl-N1-(5-phospho-D-ribosyl)glycinamide + H+ + 5,6,7,8-Tetrahydrofolate in the cytosol. Phosphoribosylglycinamide formyltransferase (EC 2.1.2.2), encoded by WP_018408680.1.
- ATP + N2-Formyl-N1-(5-phospho-D-ribosyl)glycinamide + L-Glutamine + H2O -> ADP + 2-(Formamido)-N1-(5-phospho-D-ribosyl)acetamidine + L-Glutamate + H+ + Phosphate in the cytosol. Phosphoribosylformylglycinamidine synthase (EC 6.3.5.3), encoded by WP_018406422.1 or WP_018407421.1 or (WP_018406422.1 and WP_018407421.1).
- ATP + 2-(Formamido)-N1-(5-phospho-D-ribosyl)acetamidine -> ADP + 5-amino-1-(5-phospho-D-ribosyl)imidazole + 2 H+ + Phosphate in the cytosol. Phosphoribosylaminoimidazole synthase (EC 6.3.3.1), encoded by WP_018408679.1.
- 5-amino-1-(5-phospho-D-ribosyl)imidazole + ATP + Bicarbonate -> 5-phosphoribosyl-5-carboxyaminoimidazole + ADP + H+ + Phosphate in the cytosol. Phosphoribosylaminoimidazole carboxylase (EC 6.3.4.18), no gene assigned.
- 5-amino-1-(5-phospho-D-ribosyl)imidazole-4-carboxylate <-> 5-phosphoribosyl-5-carboxyaminoimidazole in the cytosol. Phosphoribosylaminoimidazole carboxylase (mutase rxn) (EC 5.4.99.18), encoded by WP_018407658.1.
- L-Aspartate + Carbamoyl phosphate -> N-Carbamoyl-L-aspartate + H+ + Phosphate in the cytosol. Aspartate carbamoyltransferase (EC 2.1.3.2), encoded by WP_018408422.1.
- (S)-Dihydroorotate + H2O <-> N-Carbamoyl-L-aspartate + H+ in the cytosol. Dihydroorotase (EC 3.5.2.3), encoded by WP_018406093.1 or WP_018406923.1 or WP_018408373.1 or WP_051080425.1.
- ATP + L-Glutamine + H2O + UTP -> ADP + CTP + L-Glutamate + 2 H+ + Phosphate in the cytosol. CTP synthase (glutamine) (EC 6.3.4.2), encoded by WP_018406157.1.
- (S)-Dihydroorotate + Menaquinone 8 -> Menaquinol 8 + Orotate in the cytosol. Dihydroorotic acid (menaquinone-8), no gene assigned.
- Orotidine 5'-phosphate + Diphosphate <-> Orotate + 5-Phospho-alpha-D-ribose 1-diphosphate in the cytosol. Orotate phosphoribosyltransferase (EC 2.4.2.10), encoded by WP_018408591.1.
- L-Glutamine + H2O + 5-Phospho-alpha-D-ribose 1-diphosphate -> L-Glutamate + Diphosphate + 5-Phospho-beta-D-ribosylamine in the cytosol. Glutamine phosphoribosyldiphosphate amidotransferase (EC 2.4.2.14), encoded by WP_018407779.1.
- ATP + Glycine + 5-Phospho-beta-D-ribosylamine <-> ADP + N1-(5-Phospho-D-ribosyl)glycinamide + H+ + Phosphate in the cytosol. Phosphoribosylglycinamide synthase (EC 6.3.4.13), encoded by WP_018407208.1 or WP_018408679.1 or WP_018409085.1.
- H2O + IMP + NAD+ -> H+ + NADH + Xanthosine 5'-phosphate in the cytosol. IMP dehydrogenase (EC 1.1.1.205), encoded by WP_018408672.1.
- ATP + Ammonium + Xanthosine 5'-phosphate -> AMP + GMP + 2 H+ + Diphosphate in the cytosol. GMP synthase (EC 6.3.5.2), encoded by WP_018408209.1.
- ATP + L-Glutamine + H2O + Xanthosine 5'-phosphate -> AMP + L-Glutamate + GMP + 2 H+ + Diphosphate in the cytosol. GMP synthase (EC 6.3.5.2), encoded by WP_018408209.1.
- H+ + Orotidine 5'-phosphate -> CO2 + UMP in the cytosol. Orotidine-5'-phosphate decarboxylase (EC 4.1.1.23), encoded by WP_018407067.1 or WP_083909741.1.
- 5-amino-1-(5-phospho-D-ribosyl)imidazole-4-carboxylate + L-Aspartate + ATP -> (S)-2-[5-Amino-1-(5-phospho-D-ribosyl)imidazole-4-carboxamido]succinate + ADP + H+ + Phosphate in the cytosol. Phosphoribosylaminoimidazolesuccinocarboxamide synthase (EC 6.3.2.6), encoded by WP_014892432.1.

Genes: WP_026223081.1, WP_018408734.1, WP_018408972.1, WP_018407658.1, WP_018408422.1, WP_018406157.1, WP_018406093.1, WP_018406923.1, WP_018408373.1, WP_051080425.1, WP_018408680.1, WP_018407779.1, WP_018408209.1, WP_018408672.1, WP_018407067.1, WP_083909741.1, WP_018408591.1, WP_018407208.1, WP_018408679.1, WP_018409085.1, WP_014892432.1, WP_018406422.1, WP_018407421.1